Bmp15
Organism: Mus musculus (translated from human by orthology)
Evidence: text mining, prediction, high-throughput screens or automatic expansion of pathway diagrams; not curated as such by hand
Identifier: Q9Z0L4
Protein name: Bone morphogenetic protein 15

Text-mined or predicted regulation:
- Nr6a1 (Nuclear receptor subfamily 6 group A member 1) induces transcription of Bmp15 [ExTRI, GEREDB; PMID 12912906, 19164181]
- Foxo3 (Forkhead box protein O3) represses transcription of Bmp15 [GEREDB; PMID 17164425]
- Transcription factors without a cited paper, each regulates transcription of Bmp15: Ctcf, Mitf [PAZAR, DoRothEA confidence D]